Primary root development

Organism: Vigna angularis
Source: Plant Reactome R-VAN-9030654; GO: primary root development (GO:0080022)

Inferred computationally, by protein orthology, from the curated rice pathway; names of forms and residue numbers follow that pathway's proteins.

Parent pathway: Root structure development

Steps (the source gives no order):

Step 1: Expression of CINV1
Outputs: LOC108326235
Location: cytosol

Step 2: Expression of DGL1
Outputs: LR48_Vigan08g170000
Location: nucleoplasm

Step 3: Expression of GATB
Outputs: LOC108320139
Location: mitochondrial matrix

Step 4: Expression of GLU3
Outputs: LOC108319783
Location: plasma membrane

Step 5: Expression of GNA1
Outputs: Homologues of glucosamine 6-phosphate N-acetyltransferase (LOC_Os09g31310.1)
Location: cytosol
Where:
  Homologues of glucosamine 6-phosphate N-acetyltransferase (LOC_Os09g31310.1) = any of LOC108329122, LOC108328929

Step 6: Expression of SPR1
Outputs: Homologues of SPR1
Location: mitochondrion
Where:
  Homologues of SPR1 = any of LR48_Vigan08g163200, LOC108333935

Step 7: Expression of TOP1
Outputs: LR48_Vigan08g202700
Location: nucleoplasm

Step 8: Expression of ORC3
Outputs: LOC108339672
Location: nucleoplasm

Step 9: Proteosomal degradation of IAA13
Inputs: Homologues of OsIAA11
Location: nucleoplasm
Where:
  Homologues of OsIAA11 = any of LOC108347912, LR48_Vigan02g124500, LR48_Vigan10g098000, LR48_Vigan02g173000

Step 10: Expression of LBD1-8
Outputs: Homologues of LBD1-8
Location: nucleoplasm
Activators (+): LR48_Vigan04g017100
Where:
  Homologues of LBD1-8 = any of LOC108337737, LR48_Vigan04g107900

Step 11: Binding of IAA13 to ARF19
Inputs: LR48_Vigan04g017100 + Homologues of OsIAA11
Outputs: ARF19:IAA13
Location: nucleoplasm
Inhibited by: IAA
Where:
  ARF19:IAA13 = complex of LR48_Vigan04g017100, Homologues of OsIAA11
  IAA = indole-3-acetic acid

Members (17): LOC108319783, LOC108320139, LOC108326235, LOC108328929, LOC108329122, LOC108333935, LOC108337737, LOC108339672, LOC108347912, LR48_Vigan02g124500, LR48_Vigan02g173000, LR48_Vigan04g017100, LR48_Vigan04g107900, LR48_Vigan08g163200, LR48_Vigan08g170000, LR48_Vigan08g202700, LR48_Vigan10g098000